Organism: Zea mays Il14H
Source: MaizeGDB_E2P2_Il14H E2P2 pathway table (computationally predicted pathway/genome database)

Reaction steps:
1. a 2,3,4-saturated (3R)-3-hydroxyacyl-CoA <=> a 2,3,4-saturated (3S)-3-hydroxyacyl-CoA (EC 5.1.2.3)
   enzyme: 3-hydroxybutyryl-CoA epimerase, encoded by Zm00028ab209390, Zm00028ab244470, Zm00028ab244480, Zm00028ab293420, Zm00028ab349490
2. a 2,3,4-saturated (3R)-3-hydroxyacyl-CoA => a (2E)-2-enoyl-CoA + H2O (EC 4.2.1.119)
   enzyme: enoyl-CoA hydratase 2, encoded by Zm00028ab090010, Zm00028ab106250, Zm00028ab217450, Zm00028ab329620, Zm00028ab383120
3. a (2E,4Z)-2,4-dienoyl-CoA + NADPH + H+ => a (3E)-3-enoyl-CoA + NADP+ (EC 1.3.1.124)
   enzyme: 2,4-dienoyl-CoA reductase [(3E)-enoyl-CoA-producing], encoded by Zm00028ab071690, Zm00028ab442910
4. a (3E)-3-enoyl-CoA <=> a (2E)-2-enoyl-CoA (EC 5.3.3.8)
   enzyme: Delta(3)-Delta(2)-enoyl-CoA isomerase, encoded by Zm00028ab122780, Zm00028ab201290, Zm00028ab209390, Zm00028ab244470, Zm00028ab244480, Zm00028ab267460, Zm00028ab293420, Zm00028ab301170, Zm00028ab346890, Zm00028ab349490, Zm00028ab435710
5. a (2E)-2-enoyl-CoA + H2O <=> a 2,3,4-saturated (3S)-3-hydroxyacyl-CoA (EC 4.2.1.17)
   enzyme: enoyl-CoA hydratase, encoded by Zm00028ab023020, Zm00028ab118420, Zm00028ab157050, Zm00028ab209390, Zm00028ab244470, Zm00028ab244480, Zm00028ab256530, Zm00028ab293420, Zm00028ab326680, Zm00028ab349490, Zm00028ab420510
   follows step 2

Genes (24): Zm00028ab209390, Zm00028ab244470, Zm00028ab244480, Zm00028ab293420, Zm00028ab349490, Zm00028ab090010, Zm00028ab106250, Zm00028ab217450, Zm00028ab329620, Zm00028ab383120, Zm00028ab071690, Zm00028ab442910, Zm00028ab122780, Zm00028ab201290, Zm00028ab267460, Zm00028ab301170, Zm00028ab346890, Zm00028ab435710, Zm00028ab023020, Zm00028ab118420, Zm00028ab157050, Zm00028ab256530, Zm00028ab326680, Zm00028ab420510

The pathway described above is: unsaturated, even numbered fatty acid β-oxidation

Identifier: PWY-5138
Synonyms: fatty acid β-oxidation IV (unsaturated, even number)
Pathway class: Fatty Acid Degradation
Evidence in the reference record: computational

Summary (from the reference record of this pathway):
Some of the most prevalent fatty acids in lipid storage tissues, such as linoleate and α-linolenate, contain cis-double bonds on even-numbered carbons. When such fatty acids are processed by the first enzyme of the core β-oxidation pathway, short-chain acyl-CoA oxidase (see fatty acid β-oxidation II (peroxisome)), they are converted into a (2E,4Z)-2,4-dienoyl-CoA. This intermediate cannot proceed directly through the core β-oxidation pathway, and must be processed via either of two alternative routes. In the first route a (2E,4Z)-2,4-dienoyl-CoA enters the so called reductase/isomerase pathway, which involves the enzymes 2,4-dienoyl-CoA reductase and delta-3, delta2-enoyl-CoA isomerase. In this route the dienoyl-CoA is converted to a (2E)-2-enoyl-CoA, which can be processed further by the core β-oxidation pathway. Alternatively, a (2E,4Z)-2,4-dienoyl-CoA can be converted to a (2Z)-2-enoyl-CoA through one more cycle of core beta-oxidation pathway. A cis-2-enoyl-CoA cannot be completely degraded via the core β-oxidation pathway since its hydratation yields a 2,3,4-saturated (3R)-3-hydroxyacyl-CoA which is not a substrate for ENZRXN-12592. Thus, the D-3-hydroxyacyl-CoA enters the so called epimerase pathway that involves converting a 2,3,4-saturated (3R)-3-hydroxyacyl-CoA to a 2,3,4-saturated (3S)-3-hydroxyacyl-CoA by ENZRXN-12606. Alternatively, this conversion can be performed by two stereo-specific enoyl-CoA hydratases. The L-3-hydroxyacyl-CoA then returns to the core β-oxidation pathway for complete degradation. The ENZRXN-12609 and ENZRXN-12606 activities, together with two enzyme activities also found in the core β-oxidation pathway, namely ENZRXN-12601 (2-enoyl-CoA hydratase I) and ENZRXN-12592, are attributed to a single multifunctional protein (MFP). Studies in Cucumis sativus cotyledon suggested the epimerase pathway is much more effective than the reductase/isomerase pathway [PMID 1879422], whereas studies in Arabidopsis thaliana indicated that both pathways have a similar contribution [PMID 11080293].
